A KEGG organism pathway
Organism: Rickettsia endosymbiont of Cimex lectularius (Prokaryotes > Bacteria > Alphaproteobacteria > Rickettsia)
The steps and any description are KEGG's general ones. This genome's genes are matched to them by orthology.

Reaction sequence 1 (genes listed for only part of it):
Step 1: L-Glutamate => L-Glutamyl-tRNA(Glu). tRNA(Glu) + L-Glutamate + ATP <=> L-Glutamyl-tRNA(Glu) + Diphosphate + AMP (R05578, EC 6.1.1.17). Catalysed by glutamyl-tRNA synthetase: LF884_01260, gltX (LF884_03130).
Step 2: L-Glutamyl-tRNA(Glu) => (S)-4-Amino-5-oxopentanoate. Reaction R04109. No gene is listed for this step.
Step 3: (S)-4-Amino-5-oxopentanoate => 5-Aminolevulinate. Reaction R02272. No gene is listed for this step.
Step 4: 5-Aminolevulinate => Porphobilinogen. 2 5-Aminolevulinate <=> Porphobilinogen + 2 H2O (R00036, EC 4.2.1.24). Catalysed by porphobilinogen synthase: hemB (LF884_03060).
Step 5: Porphobilinogen => Hydroxymethylbilane. 4 Porphobilinogen + H2O <=> Hydroxymethylbilane + 4 Ammonia (R00084, EC 2.5.1.61). Catalysed by hydroxymethylbilane synthase: hemC (LF884_01225).
Step 6: Hydroxymethylbilane => Uroporphyrinogen III. Reaction R03165. No gene is listed for this step.
Step 7: Uroporphyrinogen III => Coproporphyrinogen III. Uroporphyrinogen III <=> Coproporphyrinogen III + 4 CO2 (R03197, EC 4.1.1.37). Catalysed by uroporphyrinogen decarboxylase: hemE (LF884_07175).
Step 8: Coproporphyrinogen III => Protoporphyrinogen IX. Coproporphyrinogen III + Oxygen <=> Protoporphyrinogen IX + 2 CO2 + 2 H2O (R03220, EC 1.3.3.3). Catalysed by coproporphyrinogen III oxidase: hemF (LF884_07295).
Step 9: Protoporphyrinogen IX => Protoporphyrin. Protoporphyrinogen IX + 3 Acceptor <=> Protoporphyrin + 3 Reduced acceptor (R12605, EC 1.3.99.-). Catalysed by protoporphyrinogen IX oxidase: hemJ (LF884_07165).
Step 10: Protoporphyrin => Heme. Protoporphyrin + Fe2+ <=> Heme + 2 H+ (R00310, EC 4.98.1.1). Catalysed by protoporphyrin/coproporphyrin ferrochelatase: hemH (LF884_07170).

Further reactions:
  Coproporphyrin III => Fe-coproporphyrin III. Fe-coproporphyrin III + 2 H+ <=> Coproporphyrin III + Fe2+ (R11329, EC 4.99.1.9). Catalysed by protoporphyrin/coproporphyrin ferrochelatase: hemH.
  Glycine => 5-Aminolevulinate. Succinyl-CoA + Glycine <=> 5-Aminolevulinate + CoA + CO2 (R00830, EC 2.3.1.37). Catalysed by 5-aminolevulinate synthase: hemA (LF884_07405).
  Uroporphyrinogen I => Coproporphyrinogen I. Uroporphyrinogen I <=> Coproporphyrinogen I + 4 CO2 (R04972, EC 4.1.1.37). Catalysed by uroporphyrinogen decarboxylase: hemE.
  Heme => Heme O. Heme + H2O + trans,trans-Farnesyl diphosphate <=> Heme O + Diphosphate (R07411, EC 2.5.1.141). Catalysed by heme o synthase: cyoE (LF884_00145).
  Heme O => Heme A. Heme O + H2O + 2 Acceptor <=> Heme A + 2 Reduced acceptor (R07412, EC 1.17.99.9). Catalysed by heme a synthase: LF884_04800.

Name of this pathway: Porphyrin metabolism - Rickettsia endosymbiont of Cimex lectularius
KEGG pathway rex00860
Class: Metabolism > Metabolism of cofactors and vitamins

Porphyrins are a group of chemical compounds with the backbone ring structure consisting of four linked pyrrole units. Metal complexes of porphyrins, as well as those of corrinoids with the one-carbon shorter ring structure, play important biological roles. They include iron-containing heme, magnesium-containing chlorophyll, nickel-containing coenzyme F430 and cobalt-containing cobamide (such as vitamin B12 coenzyme) as shown in this map.
